GMP biosynthesis in Phytopseudomonas punonensis

Class: Purine metabolism. Proteins placed by automatic annotation (unreviewed entries).

Sub-pathway: GMP from XMP (L-Gln route)
Step 1 of 1: GMP synthase (glutamine-hydrolyzing) (EC 6.3.5.2). Genes: guaA (SAMN05216288_2921, A0A1M7FMD0)
  XMP + L-glutamine + ATP + H2O = GMP + L-glutamate + AMP + diphosphate + 2 H(+) [RHEA:11680]
